Organism: Sulfitobacter guttiformis. Proteins placed by automatic annotation (unreviewed entries).

Sub-pathway: L-alanine and anthranilate from L-kynurenine
Step 1 of 1: kynureninase (EC 3.7.1.3). Genes: C8N30_3286 (A0A420DIV8)
  L-kynurenine + H2O = anthranilate + L-alanine + H(+) [RHEA:16813]
  3-hydroxy-L-kynurenine + H2O = 3-hydroxyanthranilate + L-alanine + H(+) [RHEA:25143]

Pathway: L-kynurenine degradation (amino-acid degradation) in Sulfitobacter guttiformis.
